Sphingolipid metabolism in Notechis scutatus

Class: Lipid metabolism. Proteins placed by automatic annotation (unreviewed entries).

Member: sphingomyelin phosphodiesterase (EC 3.1.4.12). Genes: SMPD3 (A0A6J1VLV1)
  a sphingomyelin + H2O = phosphocholine + an N-acylsphing-4-enine + H(+) [RHEA:19253]
  an N-(acyl)-sphingosylphosphocholine + H2O = an N-acyl-sphingoid base + phosphocholine + H(+) [RHEA:45300]
  1-O-octadecyl-sn-glycero-3-phosphocholine + H2O = 1-O-octadecyl-sn-glycerol + phosphocholine + H(+) [RHEA:39923]
  a sphingosylphosphocholine + H2O = a sphingoid base + phosphocholine + H(+) [RHEA:45296]
  1-hexadecanoyl-sn-glycero-3-phosphocholine + H2O = 1-hexadecanoyl-sn-glycerol + phosphocholine + H(+) [RHEA:41119]
  N-(hexadecanoyl)-sphing-4-enine-1-phosphocholine + H2O = N-hexadecanoylsphing-4-enine + phosphocholine + H(+) [RHEA:45644]
  N-(tetracosanoyl)-sphing-4-enine-1-phosphocholine + H2O = N-tetracosanoyl-sphing-4-enine + phosphocholine + H(+) [RHEA:45324]
  N-(15Z-tetracosenoyl)sphing-4-enine-1-phosphocholine + H2O = N-(15Z-tetracosenoyl)-sphing-4-enine + phosphocholine + H(+) [RHEA:45320]
Member: sphingomyelin phosphodiesterase (EC 3.1.4.12). Genes: SMPD5 (A0A6J1VJ13)
  a sphingomyelin + H2O = phosphocholine + an N-acylsphing-4-enine + H(+) [RHEA:19253]
  N-(hexadecanoyl)-sphing-4-enine-1-phosphocholine + H2O = N-hexadecanoylsphing-4-enine + phosphocholine + H(+) [RHEA:45644]
Member: ceramidase (EC 3.5.1.23). Genes: ACER2 (A0A6J1V019), LOC113430135 (A0A6J1VZJ7), ACER3 (A0A6J1W232)
  an N-acylsphing-4-enine + H2O = sphing-4-enine + a fatty acid [RHEA:20856]
  N-(9Z-octadecenoyl)-sphing-4-enine + H2O = sphing-4-enine + (9Z)-octadecenoate [RHEA:41299]
  an N-acylsphinganine + H2O = sphinganine + a fatty acid [RHEA:33551]
Member. Genes: CERS3 (A0A6J1UCZ6), CERS5 (A0A6J1V534), CERS6 (A0A6J1VDI2), LOC113427019 (A0A6J1VQC4), LOC113427018 (A0A6J1VQG6), LOC113428976 (A0A6J1VWA5), CERS2 (A0A6J1W5U0)
  sphinganine + octadecanoyl-CoA = N-(octadecanoyl)-sphinganine + CoA + H(+) [RHEA:36547]
Member. Genes: UGCG (A0A6J1UHV9)
  N-(9Z-octadecenoyl)-sphing-4-enine + UDP-alpha-D-xylose = beta-D-xylosyl-(1<->1')-N-(9Z-octadecenoyl)-sphing-4-enine + UDP + H(+) [RHEA:70247]
  UDP-alpha-D-xylose + an N-acylsphing-4-enine = a beta-D-xylosyl-(1<->1')-N-acylsphing-4-enine + UDP + H(+) [RHEA:70243]
Other members. Genes: SPTSSA (A0A6J1TPP1), SPTSSB (A0A6J1TTB9)
